Organism: Davidia involucrata
Source: MapMan bin assignment (PLAZA 5.0)

Genes assigned to this bin (15):
Dinv37495, Dinv41878, Dinv38774, Dinv11542, Dinv31953, Dinv10486, Dinv24844, Dinv38810, Dinv34975, Dinv14165, Dinv24847, Dinv38769, Dinv10489, Dinv44164, Dinv24846

MapMan bin: External stimuli response > symbiont > symbiosis signalling pathway > transcription factor (NIN)
Identifier: 26.10.1.8
Parent bin: External stimuli response > symbiont > symbiosis signalling pathway
